Pyrimidine degradation in Nonlabens dokdonensis DSW-6

Genome GCF_000332115.1 (Bacteroidota); 5 of 7 orthologous groups present.

- SsuD, Pyrimidine monooxygenase RutA (COG2141; EC 1.14.99.46): DDD_RS00780 (WP_015360788.1, 1489 aa)
  (1) uracil + FMNH2 + NADH + O2 = (Z)-3-ureidoacrylate + FMN + NAD(+) + H2O + H(+). (2) thymine + FMNH2 + NADH + O2 = (Z)-2-methylureidoacrylate + FMN + NAD(+) + H2O + H(+)
- RidA, Enamine deaminase RidA (COG0251; EC 3.5.99.10): DDD_RS08905 (WP_015362504.1, 134 aa), DDD_RS13955 (WP_015363570.1, 172 aa), DDD_RS15525 (WP_015363901.1, 132 aa)
  (1) 2-iminobutanoate + H2O = 2-oxobutanoate + NH4(+). (2) 2-iminopropanoate + H2O = pyruvate + NH4(+)
- NfnB, Malonic semialdehyde reductase (COG0778; EC 1.1.1.298): DDD_RS00880 (WP_015360809.1, 208 aa), DDD_RS12155 (WP_015363190.1, 191 aa), DDD_RS14895 (WP_015363770.1, 206 aa)
  3-hydroxypropanoate + NADP(+) = 3-oxopropanoate + NADPH + H(+)
- YdfG, 3-hydroxy acid dehydrogenase (COG4221; 1.1.1.298;EC 1.1.1.381): DDD_RS05360 (WP_041567341.1, 251 aa)
  3-hydroxypropanoate + NADP(+) = 3-oxopropanoate + NADPH + H(+); L-allo-threonine + NADP(+) = aminoacetone + CO2 + NADPH
- RutF, NADH-flavin reductase (COG1853; EC 1.5.1.42): DDD_RS06080 (WP_052329284.1, 267 aa), DDD_RS10600 (WP_015362849.1, 219 aa)
  FMNH2 + NAD(+) = FMN + NADH + 2 H(+)
Not found in this genome: PncA (COG1335), UraA (COG2233)
